A KEGG organism pathway
Organism: Mobiluncus curtisii (Prokaryotes > Bacteria > Actinomycetota > Mobiluncus)
The steps and any description are KEGG's general ones. This genome's genes are matched to them by orthology.

## Reaction sequence 1
Step 1: D-Glucose 1-phosphate => dTDP-glucose. dTTP + D-Glucose 1-phosphate <=> Diphosphate + dTDP-glucose (R02328, EC 2.7.7.24). Catalysed by glucose-1-phosphate thymidylyltransferase: rfbA (HMPREF0573_11076).
Step 2: dTDP-glucose => dTDP-4-oxo-6-deoxy-D-glucose. dTDP-glucose <=> dTDP-4-oxo-6-deoxy-D-glucose + H2O (R06513, EC 4.2.1.46). Catalysed by dTDP-glucose 4,6-dehydratase: rfbB (HMPREF0573_11067).
Step 3: dTDP-4-oxo-6-deoxy-D-glucose <=> dTDP-4-dehydro-beta-L-rhamnose (R06514, EC 5.1.3.13). Catalysed by dTDP-4-dehydrorhamnose 3,5-epimerase: rfbC (HMPREF0573_11060).
Step 4: dTDP-4-dehydro-beta-L-rhamnose => dTDP-L-rhamnose. dTDP-L-rhamnose + NADP+ <=> dTDP-4-dehydro-beta-L-rhamnose + NADPH + H+ (R02777, EC 1.1.1.133). Catalysed by dTDP-4-dehydrorhamnose reductase: rfbD (HMPREF0573_11075).

## Reaction sequence 2
Step 1: UDP-N-acetyl-alpha-D-glucosamine <=> UDP-N-acetyl-D-mannosamine (R00420, EC 5.1.3.14). Catalysed by UDP-N-acetylglucosamine 2-epimerase (non-hydrolysing): HMPREF0573_11070, HMPREF0573_11049, HMPREF0573_11056.
Step 2: UDP-N-acetyl-D-mannosamine => UDP-N-acetyl-D-mannosaminouronate. UDP-N-acetyl-D-mannosamine + 2 NAD+ + H2O <=> UDP-N-acetyl-D-mannosaminouronate + 2 NADH + 2 H+ (R03317, EC 1.1.1.336). Catalysed by UDP-N-acetyl-D-mannosaminuronic acid dehydrogenase: HMPREF0573_11057.

## Further reactions
UDP-2-acetamido-3-amino-2,3-dideoxy-alpha-D-glucuronate => UDP-2,3-diacetamido-2,3-dideoxy-alpha-D-glucuronate. Acetyl-CoA + UDP-2-acetamido-3-amino-2,3-dideoxy-alpha-D-glucuronate <=> CoA + UDP-2,3-diacetamido-2,3-dideoxy-alpha-D-glucuronate (R10100, EC 2.3.1.201). Catalysed by UDP-2-acetamido-3-amino-2,3-dideoxy-glucuronate N-acetyltransferase: HMPREF0573_11045.
D-Mannose 1-phosphate <=> GDP-mannose. GTP + D-Mannose 1-phosphate <=> Diphosphate + GDP-mannose (R00885, EC 2.7.7.13). Catalysed by mannose-1-phosphate guanylyltransferase: HMPREF0573_10167.
D-Glucose 1-phosphate <=> UDP-glucose. UTP + D-Glucose 1-phosphate <=> Diphosphate + UDP-glucose (R00289, EC 2.7.7.9). Catalysed by UTP--glucose-1-phosphate uridylyltransferase: HMPREF0573_10482.
N-Acetyl-alpha-D-glucosamine 1-phosphate => UDP-N-acetyl-alpha-D-glucosamine. UTP + N-Acetyl-alpha-D-glucosamine 1-phosphate <=> Diphosphate + UDP-N-acetyl-alpha-D-glucosamine (R00416, EC 2.7.7.23). Catalysed by bifunctional UDP-N-acetylglucosamine pyrophosphorylase / glucosamine-1-phosphate N-acetyltransferase: glmU (HMPREF0573_10460).

## Other genes on the map
galE (HMPREF0573_10655): UDP-glucose 4-epimerase [K01784; EC 5.1.3.2]
glf (HMPREF0573_10680): UDP-galactopyranose mutase [K01854; EC 5.4.99.9]
manA (HMPREF0573_11077): mannose-6-phosphate isomerase, class I [K01809; EC 5.3.1.8]

## Compounds on the reference map, across all species
UDP-glucose; UDP-N-acetyl-alpha-D-glucosamine; UDP-alpha-D-galactose; D-Fructose 6-phosphate; GDP-mannose; D-Glucose 1-phosphate; CMP-N-acetylneuraminate; UDP-glucuronate; UDP-N-acetyl-D-galactosamine; N-Acetylneuraminate; D-Mannose 6-phosphate; GDP-L-fucose; CDP-glucose; UDP-D-galacturonate; D-Mannose 1-phosphate; N-Acetyl-D-mannosamine; dTDP-4-dehydro-beta-L-rhamnose; dTDP-glucose; UDP-N-acetyl-D-mannosamine; CDP-4-dehydro-6-deoxy-D-glucose; GDP-4-dehydro-6-deoxy-D-mannose; CDP-abequose; UDP-L-iduronate; GDP-6-deoxy-D-talose; GDP-6-deoxy-D-mannose; dTDP-6-deoxy-beta-L-talose; dTDP-L-rhamnose; CDP-3,6-dideoxy-D-glucose; CDP-3,6-dideoxy-D-mannose; UDP-alpha-D-galactofuranose; dTDP-4-amino-4,6-dideoxy-D-glucose; CDP-4-dehydro-3,6-dideoxy-D-glucose; dTDP-4-amino-4,6-dideoxy-D-galactose; N-Acetyl-alpha-D-glucosamine 1-phosphate; UDP-N-acetyl-2-amino-2-deoxy-D-glucuronate; UDP-2-acetamido-4-dehydro-2,6-dideoxyglucose; UDP-2-acetamido-4-amino-2,4,6-trideoxy-alpha-D-glucose; dTDP-4-acetamido-4,6-dideoxy-D-glucose; UDP-N-acetyl-D-mannosaminouronate; dTDP-D-fucose; dTDP-4-oxo-6-deoxy-D-glucose; dTDP-3-oxo-6-deoxy-D-glucose; dTDP-3-amino-3,6-dideoxy-D-glucose; UDP-N-acetyl-D-galactosaminuronic acid; CDP-4-dehydro-3,6-dideoxy-D-glucose epimer; CDP-ascarylose; UDP-2,3-diacetamido-2,3-dideoxy-alpha-D-glucuronate; UDP-2,3-diacetamido-2,3-dideoxy-alpha-D-mannuronate; UDP-2-acetamido-2,6-dideoxy-beta-L-arabino-hexos-4-ulose; dTDP-3-amino-3,6-dideoxy-alpha-D-galactopyranose; dTDP-3-dehydro-6-deoxy-alpha-D-galactopyranose; UDP-4-amino-4,6-dideoxy-N-acetyl-beta-L-altrosamine; UDP-2,4-bis(acetamido)-2,4,6-trideoxy-beta-L-altropyranose; 2,4-Bis(acetamido)-2,4,6-trideoxy-beta-L-altropyranose; Pseudaminic acid; CMP-pseudaminic acid; dTDP-3-acetamido-3,6-dideoxy-alpha-D-galactopyranose; UDP-2-acetamido-3-amino-2,3-dideoxy-alpha-D-glucuronate; UDP-2-acetamido-2-deoxy-alpha-D-ribo-hex-3-uluronate; dTDP-4-acetamido-4,6-dideoxy-alpha-D-galactose; GDP-4-dehydro-3,6-dideoxy-alpha-D-mannose; GDP-beta-L-colitose; GDP-4-amino-4,6-dideoxy-alpha-D-mannose; GDP-4-acetamido-4,6-dideoxy-alpha-D-mannose; dTDP-alpha-D-fucofuranose; UDP-2-acetamido-2,6-dideoxy-beta-L-talose; UDP-2-acetamido-2,6-dideoxy-beta-L-lyxo-4-hexulose; UDP-N-acetyl-beta-L-fucosamine; UDP-2-acetamido-2-deoxy-alpha-D-galacturonamide; UDP-2,3-dideoxy-2-acetamido-3-acetamidino-alpha-D-mannuronic acid; UDP-2-acetamido-4-(D-alanylamino)-2,4,6-trideoxy-alpha-D-glucopyranose; UDP-2-acetamido-4-(D-alanylamino)-2,4,6-trideoxy-alpha-D-mannopyranose; 2-Acetamido-4-(D-alanylamino)-2,4,6-trideoxy-D-mannopyranose; 5-N-Acetyl-7-N-(D-alanyl)-legionaminic acid; CMP-5-N-acetyl-7-N-(D-alanyl)-legionaminic acid; UDP-2,4-diacetamido-2,4,6-trideoxy-beta-L-idose; UDP-2,4-diacetamido-2,4,6-trideoxy-beta-L-gulose; 2,4-Diacetamido-2,4,6-trideoxy-beta-L-gulose; 5,7-Diacetamido-3,5,7,9-tetradeoxy-L-glycero-D-galacto-non-2-ulosonic acid; CMP-5,7-diacetamido-3,5,7,9-tetradeoxy-L-glycero-D-galacto-non-2-ulosonic acid; dTDP-3-acetamido-3,6-dideoxy-alpha-D-glucose; UDP-2-acetamido-2,6-dideoxy-beta-L-mannose; UDP-2-acetamido-2,6-dideoxy-beta-L-glucose; UDP-2-acetamido-2,6-dideoxy-alpha-D-galactose; UDP-2-acetamido-2,6-dideoxy-alpha-D-glucose; UDP-2,6-dideoxy-2-acetamidino-beta-L-galactose; UDP-4-amino-4,6-dideoxy-N-acetyl-beta-L-idosamine; GDP-N-formyl-alpha-D-perosamine; UDP-2-acetamido-4-amino-2,4,6-trideoxy-D-galactose; UDP-2-acetamido-2-deoxy-L-altruronic acid

The pathway described above: O-Antigen nucleotide sugar biosynthesis - Mobiluncus curtisii
KEGG pathway mcu00541
Class: Metabolism > Glycan biosynthesis and metabolism

The O-antigen is a repetitive glycan polymer with a repeat unit of two to six sugar residues, and comprises the outermost and immunogenic domain of the lipopolysaccharide (map00540). Most of the sugar residues are derived from nucleotide sugars and the genes for their biosynthesis seem to be well conserved among Gram-negative bacterial species. They include UDP-sugars synthesized from Glc-1P via UDP-Glc or from GlcNAc-1P via UDP-GlcNAc, GDP-sugars synthesized from Fru-6P via GDP-Man, and dTDP-sugars and CDP-sugars synthesized from Glc-1P via dTDP-Glc and CDP-Glc, respectively. CMP-sugars are also synthesized from UDP-GlcNAc. The O-antigen nucleotide sugar biosynthesis genes often form gene clusters with glycosyltransferase genes and other processing genes such as for translocation and polymerization.

## Modules complete in this genome
dTDP-L-Rha biosynthesis, Glc-1P => dTDP-L-Rha (M00793)
UDP-ManNAcA biosynthesis, UDP-GlcNAc => UDP-ManNAcA (M01014)

## Related pathways
Amino sugar and nucleotide sugar metabolism
